One subsystem of EMBL GEMs Paenibacillus yonginensis DCY84, a genome-scale metabolic model of Paenibacillus yonginensis DCY84: 3 reactions and 3 genes.
The model file names no subsystems; reactions are grouped by the subsystem or pathway that their identifiers have in BiGG, VMH, KEGG or MetaCyc, so a group may be only a fragment of its pathway.

1. Dihydropyrimidinase (5,6-dihydrouracil), EC 3.5.2.2
   5,6-dihydrouracil + H2O -> H+ + N-Carbamoyl-beta-alanine  (cytosol)
   Genes: WP_068693743.1

2. B-ureidopropionase, EC 3.5.1.6
   2 H+ + H2O + N-Carbamoyl-beta-alanine -> Beta-Alanine + CO2 + Ammonium  (cytosol)
   Genes: WP_068698650.1

3. Dihydrouracil dehydrogenase (NADP), EC 1.3.1.2
   5,6-dihydrouracil + NADP+ <-> H+ + NADPH + Uracil  (cytosol)
   Genes: WP_068698038.1

Subsystem: Pyrimidine catabolism